One subsystem of EMBL GEMs Streptomyces noursei ATCC 11455, a genome-scale metabolic model of Streptomyces noursei ATCC 11455: 3 reactions and 7 genes.
The model file names no subsystems; reactions are grouped by the subsystem or pathway that their identifiers have in BiGG, VMH, KEGG or MetaCyc, so a group may be only a fragment of its pathway.

1. Alcohol dehydrogenase  glycerol  NADP, EC 1.1.1.72
   D-Glyceraldehyde + H+ + Nicotinamide adenine dinucleotide phosphate - reduced → Glycerol + Nicotinamide adenine dinucleotide phosphate  (cytosol)
   Genes: WP_067345981.1 or WP_099055809.1

2. Dihydroxyacetone kinase, EC 2.7.1.29
   ATP + Dihydroxyacetone → ADP + Dihydroxyacetone phosphate + H+  (cytosol)
   Genes: JNO44_RS10620

3. D-Glyceraldehyde dehydrogenase, EC 1.2.1.3
   D-Glyceraldehyde + H2O + Nicotinamide adenine dinucleotide → (R)-Glycerate + 2 H+ + Nicotinamide adenine dinucleotide - reduced  (cytosol)
   Genes: WP_067343591.1 or WP_067347503.1 or WP_067348482.1 or WP_067357762.1

Genes: WP_067345981.1, WP_099055809.1, JNO44_RS10620, WP_067343591.1, WP_067347503.1, WP_067348482.1, WP_067357762.1

Subsystem: Glycerolipid metabolism